AMP biosynthesis via salvage pathway in Micromonospora arborensis

Class: Purine metabolism. Proteins placed by automatic annotation (unreviewed entries).

Sub-pathway: AMP from ADP
Step 1 of 1: adenylate kinase (EC 2.7.4.3). Genes: adk (C7C45_08555, A0A318NLZ6)
  AMP + ATP = 2 ADP [RHEA:12973]

Sub-pathway: AMP from adenine
Step 1 of 1: adenine phosphoribosyltransferase (EC 2.4.2.7). Genes: apt (C7C45_32720, A0A318NJI2)
  AMP + diphosphate = 5-phospho-alpha-D-ribose 1-diphosphate + adenine [RHEA:16609]
